Organism: Fragaria vesca
Source: MapMan bin assignment (PLAZA 5.0)

Genes assigned to this bin (1):
- FvH4_7g11530

MapMan bin: Amino acid metabolism > biosynthesis > shikimate family > shikimate pathway > 5-enolpyruvyl-shikimate 3-phosphate (EPSP) synthase
Identifier: 4.1.5.1.5
Parent bin: Amino acid metabolism > biosynthesis > shikimate family > shikimate pathway
